Thiamine metabolism - Candidatus Midichloria mitochondrii
KEGG pathway mmn00730
Organism: Candidatus Midichloria mitochondrii (Prokaryotes > Bacteria > Alphaproteobacteria > Midichloria)
Genes are placed on KEGG's reference pathway by orthology. The organism may not use every step.
Class: Metabolism > Metabolism of cofactors and vitamins

Reactions
* Thiamin diphosphate => Thiamin triphosphate. Thiamin diphosphate + ADP <=> Thiamin triphosphate + AMP (R11319, EC 2.7.4.3). Catalysed by adenylate kinase: adk (midi_00044).
* D-Glyceraldehyde 3-phosphate + Pyruvate => 1-Deoxy-D-xylulose 5-phosphate. Pyruvate + D-Glyceraldehyde 3-phosphate <=> 1-Deoxy-D-xylulose 5-phosphate + CO2 (R05636, EC 2.2.1.7). Catalysed by 1-deoxy-D-xylulose-5-phosphate synthase: dxs (midi_00719).
* [Enzyme]-cysteine + L-Cysteine => [Enzyme]-S-sulfanylcysteine. [Enzyme]-cysteine + L-Cysteine <=> [Enzyme]-S-sulfanylcysteine + L-Alanine (R07460, EC 2.8.1.7). Catalysed by cysteine desulfurase: nifS (midi_00282), nifS (midi_00283).
